Methane metabolism in Mycobacterium canettii (strain CIPT 140010059)
Subsystem of Path2Models BMID000000142031, a genome-scale metabolic model of Mycobacterium canettii (strain CIPT 140010059). It holds 29 reactions and 55 genes.
The model assigns no subsystems; reactions are grouped by the KEGG pathway of their KEGG reaction, so a group may be only a fragment of its pathway. Arrows are two-way because the pipeline did not curate directions.

reaction | equation | compartment | EC | gene rule | PMID
MNXR2184_i: D-fructose-1,6-bisphosphate D-glyceraldehyde-3-phosphate-lyase (glycerone-phosphate-forming) | D-fructofuranose 1,6-bisphosphate(4-) ⇌ D-glyceraldehyde 3-phosphate + glycerone phosphate | intracellular | 4.1.2.13 | fbaA [MCAN_03641] | -
MNXR39694_i: ATP:D-fructose-6-phosphate 1-phosphotransferase | H(+) + D-fructofuranose 1,6-bisphosphate(4-) + ADP ⇌ ATP + beta-D-fructofuranose 6-phosphate(2-) | intracellular | 2.7.1.11 | MCAN_RS10720 [MCAN_20521] or MCAN_RS15955 [MCAN_30331] or glpX [MCAN_11081] or MetaCyc_GJCJ_2067_MONOMER | -
MNXR39683_i: D-Fructose-1,6-bisphosphate 1-phosphohydrolase | H2O + D-fructofuranose 1,6-bisphosphate(4-) ⇌ beta-D-fructofuranose 6-phosphate(2-) + phosphate | intracellular | 3.1.3.11 | glpX [MCAN_11081] or MCAN_RS10720 [MCAN_20521] or MCAN_RS15955 [MCAN_30331] | -
MNXR3464_i: (S)-malate:NAD+ oxidoreductase | H(+) + NADH(2-) + oxaloacetate ⇌ NAD(+) + (S)-malate | intracellular | 1.1.1.299, 1.1.1.37, 1.1.1.38 | MCAN_RS06595 [MCAN_12541] or MetaCyc_GJCJ_1262_MONOMER | -
MNXR4184_i: 3-Phospho-D-glycerate:NAD+ 2-oxidoreductase | H(+) + NADH(2-) + 3-phospho-hydroxypyruvate ⇌ 3-phospho-D-glycerate + NAD(+) | intracellular | 1.1.1.95 | serA [MCAN_07331] or serA [MCAN_30181] or MetaCyc_GJCJ_741_MONOMER or MetaCyc_GJCJ_3048_MONOMER | -
MNXR4195_i: 2-Phospho-D-glycerate 2,3-phosphomutase | 3-phospho-D-glycerate ⇌ 2-phospho-D-glycerate | intracellular | 5.4.2.1, 5.4.2.4 | MCAN_RS02535 [MCAN_04891] or MCAN_RS11790 [MCAN_22511] or gpgP [MCAN_24531] or MCAN_RS17010 [MCAN_32311] or MCAN_RS20280 [MCAN_38561] or MetaCyc_GJCJ_493_MONOMER or MetaCyc_GJCJ_2472_MONOMER or MetaCyc_GJCJ_3264_MONOMER or MetaCyc_GJCJ_3894_MONOMER | -
MNXR1898_i: 2-phospho-D-glycerate hydro-lyase (phosphoenolpyruvate-forming) | H2O + phosphoenolpyruvate ⇌ 2-phospho-D-glycerate | intracellular | 4.2.1.11 | eno [MCAN_10281] or MetaCyc_GJCJ_1040_MONOMER | -
MNXR2757_i: ATP:(R)-glycerate 2-phosphotransferase | H(+) + 2-phospho-D-glycerate + ADP ⇌ D-glycerate + ATP | intracellular | 2.7.1.165, 2.7.1.31 | MetaCyc_GJCJ_2243_MONOMER | -
MNXR2062_i: S-(hydroxymethyl)glutathione dehydrogenase | H(+) + NADH(2-) + S-formylglutathionate(1-) ⇌ S-(hydroxymethyl)glutathione(1-) + NAD(+) | intracellular | 1.-.-.-, 1.1.1.284 | MCAN_RS03990 [MCAN_07651] or MCAN_RS16370 [MCAN_31121] | -
MNXR2064_i: S-(hydroxymethyl)glutathione synthase | formaldehyde + glutathione ⇌ S-(hydroxymethyl)glutathione(1-) | intracellular | 4.4.1.22 | - | -
MNXR640_i: methanol:NAD+ oxidoreductase | H(+) + NADH(2-) + formaldehyde ⇌ methanol + NAD(+) | intracellular | 1.1.1.244 | katG [MCAN_19241] | -
MNXR10335_i: Methanol:oxygen oxidereductase | hydrogen peroxide + formaldehyde ⇌ methanol + dioxygen | intracellular | 1.1.3.13 | katG [MCAN_19241] | -
MNXR14745_i: methanol:ferricytochrome-c oxidoreductase | 2 H(+) + 2 ferrocytochrome c + formaldehyde ⇌ methanol + 2 ferricytochrome c | intracellular | 1.1.2.7 | katG [MCAN_19241] | -
MNXR32268_i: 3-Phosphoserine:2-oxoglutarate aminotransferase | 2-oxoglutarate + O-phospho-L-serine ⇌ 3-phospho-hydroxypyruvate + L-glutamate | intracellular | 2.6.1.52 | serC [MCAN_08851] or MetaCyc_GJCJ_896_MONOMER | -
MNXR55556_i: L-glutamate:coenzyme F420-0 ligase (GDP-forming) | H(+) + F420-0(2-) + GTP + L-glutamate ⇌ H(+) + coenzyme F420-1(3-) + GDP(2-) + phosphate | intracellular | 6.3.2.31 | MCAN_RS17260 [MCAN_32811] | -
MNXR55557_i: L-glutamate:coenzyme F420-1 ligase (GDP-forming) | H(+) + coenzyme F420-1(3-) + GTP + L-glutamate ⇌ H(+) + GDP(2-) + coenzyme gamma-F420-2(4-) + phosphate | intracellular | 6.3.2.34 | MCAN_RS17260 [MCAN_32811] | -
MNXR4486_i: O-phospho-L-serine phosphohydrolase | H2O + O-phospho-L-serine ⇌ L-serine + phosphate | intracellular | 3.1.3.2, 3.1.3.26, 3.1.3.3, 3.1.3.8 | serB [MCAN_30671] or MetaCyc_GJCJ_3097_MONOMER | -
MNXR2619_i: 5,10-Methylenetetrahydrofolate:glycine hydroxymethyltransferase | (6R)-5,10-methylenetetrahydrofolate + H2O + glycine ⇌ L-serine + (6S)-5,6,7,8-tetrahydrofolate | intracellular | 2.1.2.1 | glyA [MCAN_00701] or glyA [MCAN_11021] or gcvT [MCAN_22331] or MetaCyc_GJCJ_74_MONOMER or MetaCyc_GJCJ_1114_MONOMER | -
MNXR18595_i: 5,10-methylenetetrahydromethanopterin:glycine hydroxymethyltransferase | H2O + glycine + 5,10-methylenetetrahydromethanopterin(3-) ⇌ L-serine + 5,6,7,8-tetrahydromethanopterin(3-) | intracellular | 2.1.2.-, 2.1.2.1 | glyA [MCAN_00701] or glyA [MCAN_11021] | -
MNXR18594_i: carbon monoxide dehydrogenase/acetyl-CoA synthase (CODH/ACS) | H(+) + acetyl-CoA(4-) + 5,6,7,8-tetrahydromethanopterin(3-) ⇌ CoA + 5-methyl-5,6,7,8-tetrahydromethanopterin + carbon monoxide(1+) | intracellular | 1.2.7.4, 1.2.99.2, 2.1.1.245, 2.3.1.-, 2.3.1.169 | MCAN_RS01950 [MCAN_03741] or MCAN_RS01955 [MCAN_03751] or MCAN_RS01960 [MCAN_03761] | -
MNXR5465_i: L-Serine:glyoxylate aminotransferase | L-serine + glyoxylate ⇌ glycine + 3-hydroxypyruvate | intracellular | 2.6.1.45 | glyA [MCAN_00701] or glyA [MCAN_11021] | -
MNXR4502_i: acetyl-CoA:phosphate acetyltransferase | CoA + acetyl phosphate(2-) ⇌ acetyl-CoA(4-) + phosphate | intracellular | 2.3.1.8 | pta [MCAN_04061] or MetaCyc_GJCJ_410_MONOMER | -
MNXR453_i: Acetate:CoA ligase (AMP-forming) | diphosphate(3-) + AMP + acetyl-CoA(4-) ⇌ CoA + acetate + ATP | intracellular | 6.2.1.1 | acs [MCAN_36871] or MetaCyc_GJCJ_3719_MONOMER | -
MNXR390_i: ATP:acetate phosphotransferase | acetyl phosphate(2-) + ADP ⇌ acetate + ATP | intracellular | 2.7.2.1, 2.7.2.15 | MCAN_RS02120 [MCAN_04071] or MetaCyc_GJCJ_411_MONOMER | -
MNXR56605_i: pyruvate:ferredoxin 2-oxidoreductase (CoA-acetylating) | H(+) + CO(2) + reduced ferredoxin + acetyl-CoA(4-) ⇌ CoA + oxidized ferredoxin + pyruvate | intracellular | 1.2.7.-, 1.2.7.1 | lpdA [MCAN_04611] or MCAN_RS04160 [MCAN_07981] or MCAN_RS04415 [MCAN_08451] or aceE [MCAN_22631] or MCAN_RS13310 [MCAN_25341] or bkdB [MCAN_25351] or pdhA [MCAN_25361] or MCAN_RS17485 [MCAN_33261] | -
MNXR4414_i: ATP:pyruvate,water phosphotransferase | H2O + pyruvate + ATP ⇌ 2 H(+) + AMP + phosphoenolpyruvate + phosphate | intracellular | 2.7.9.2 | pyk [MCAN_16251] | -
MNXR4381_i: phosphate:oxaloacetate carboxy-lyase (adding phosphate;phosphoenolpyruvate-forming) | H(+) + oxaloacetate + phosphate ⇌ CO(2) + H2O + phosphoenolpyruvate | intracellular | 4.1.1.31 | MCAN_RS01150 [MCAN_02171] | -
MNXR3262_i: (2S)-lactyl-2-diphospho-5'-guanosine:7,8-didemethyl-8-hydroxy-5-deazariboflavin lactylphosphotransferase | H(+) + GMP(3-) + F420-0(2-) ⇌ 7,8-didemethyl-8-hydroxy-5-deazariboflavin + L-lactyl-2-diphospho-5'-guanosine | intracellular | 2.7.8.28 | cofD [MCAN_32801] | -
MNXR3325_i: GTP:2-phospho-L-lactate guanylyltransferase | H(+) + (2S)-2-phospholactate + GTP ⇌ diphosphate(3-) + L-lactyl-2-diphospho-5'-guanosine | intracellular | 2.7.7.68 | cofC [MCAN_30051] | -